Cell cycle organisation > organellar DNA replication > single-stranded DNA (ssDNA) maintenance > ssDNA-binding protein (SSB)
Phyllostachys edulis, MapMan bin assignment (PLAZA 5.0)

Identifier: 13.5.5.1
Parent bin: Cell cycle organisation > organellar DNA replication > single-stranded DNA (ssDNA) maintenance

Genes assigned to this bin (6):
PH02Gene08480 PH02Gene14691 PH02Gene43800 PH02Gene12823 PH02Gene00714 PH02Gene30543
